A KEGG organism pathway
Organism: Rhinolophus ferrumequinum (greater horseshoe bat) (Eukaryotes > Animals > Mammals > Chiroptera)
Derived from the reference map by orthology, which does not show that the pathway is active here.

## Interactions and regulation (reference wiring, genes placed by orthology)
* Key: -> activation, -| inhibition, => induced expression, =| repressed expression, --- binding, -+- dissociation, ..> indirect effect, -/- lost interaction, ... state change.
* PTCH1/PTCH2 -| SMO
* GPR161 -> 3',5'-Cyclic AMP
* 3',5'-Cyclic AMP -> PRKACB/PRKACA
* PRKACB/PRKACA --- CSNK1A1 group (CSNK1A1, CSNK1G1, CSNK1G3, CSNK1G2, CSNK1D, CSNK1E); GSK3B
* PRKACB/PRKACA -> GLI1/GLI2/GLI3 (phosphorylation)
* GLI1/GLI2/GLI3 --- SUFU; KIF7
* IHH/DHH/SHH --- DISP1
* HHATL -| HHAT
* IQCE --- the complex of EFCAB7 + EVC/EVC2
* the complex of ARRB2/ARRB1 + KIF3A -> GLI1/GLI2/GLI3
* KIF3A --- ARRB2/ARRB1
* ARRB2/ARRB1 --- GPR161
* HHIP -| IHH/DHH/SHH
* IHH/DHH/SHH -> PTCH1/PTCH2; GAS1 group (GAS1, LRP2, BOC, CDON)
* PTCH1/PTCH2 --- GAS1 group
* MEGF8 -| SMO
* MGRN1 -| SMO
* MOSMO -| SMO
* EVC/EVC2 --- SMO
* SMO -| PRKACB/PRKACA
* SMO --- ARRB2/ARRB1
* GRK3/GRK2 --- CSNK1A1 group
* GRK3/GRK2 -> SMO
* CSNK1A1 group -> SMO (phosphorylation)
* GLI1/GLI2/GLI3 =| GLI1/GLI2/GLI3; PTCH1/PTCH2; HHIP; CCND1/CCND2; BCL2
* CUL1 --- FBXW11/BTRC
* The complex of CUL1 + FBXW11/BTRC ubiquitinates GLI1/GLI2/GLI3
* SMURF2/SMURF1 ubiquitinates PTCH1/PTCH2
* The complex of CUL3 + SPOP/SPOPL ubiquitinates SUFU
* CUL3 --- SPOP/SPOPL
* The complex of SPOP/SPOPL + CUL3 ubiquitinates GLI1/GLI2/GLI3
* GLI1/GLI2/GLI3 => GLI1/GLI2/GLI3; PTCH1/PTCH2; HHIP; CCND1/CCND2; BCL2

## Genes
* BCL2 (117011845): apoptosis regulator Bcl-2 [K02161]
* GLI3 (117012370): transcriptional activator GLI3 isoform X1 [K06230]
* CSNK1D (117012909): casein kinase I isoform X1 [K08959; EC 2.7.11.1]
* ARRB2 (117012936): beta-arrestin-2 [K04439]
* SPOP (117013506): speckle-type POZ protein [K10523]
* SMURF2 (117013738): E3 ubiquitin-protein ligase SMURF2 isoform X1 [K04678; EC 2.3.2.26]
* GPR161 (117015171): G-protein coupled receptor 161 [K08439]
* HHAT (117015459): protein-cysteine N-palmitoyltransferase HHAT isoform X1 [K24678; EC 2.3.1.-]
* CSNK1A1 (117016413): casein kinase I isoform X1 [K08957; EC 2.7.11.1]
* IQCE (117016635): IQ domain-containing protein E isoform X1 [K24677]
* FBXW11 (117016648): F-box/WD repeat-containing protein 11 isoform X1 [K03362]
* SMURF1 (117016737): E3 ubiquitin-protein ligase SMURF1 isoform X1 [K04678; EC 2.3.2.26]
* KIF3A (117016830): kinesin-like protein KIF3A isoform X1 [K10394]
* GRK3 (117017286): beta-adrenergic receptor kinase 2 isoform X1 [K00910; EC 2.7.11.15]
* CDON (117017596): cell adhesion molecule-related/down-regulated by oncogenes isoform X1 [K20033]
* CUL1 (117018094): cullin-1 isoform X1 [K03347]
* SHH (117018290): sonic hedgehog protein isoform X1 [K11988]
* SMO (117018332): smoothened homolog isoform X1 [K06226]
* DISP1 (117018514): protein dispatched homolog 1 isoform X1 [K24680]
* KIF7 (117018938): kinesin-like protein KIF7 [K18806]
* MOSMO (117019655): modulator of smoothened protein [K23663]
* MGRN1 (117019788): E3 ubiquitin-protein ligase MGRN1 isoform X1 [K10604; EC 2.3.2.27]
* EVC (117022009): ellis-van Creveld syndrome protein isoform X1 [K19605]
* EVC2 (117022556): LOW QUALITY PROTEIN: limbin [K19608]
* CSNK1G1 (117023505): casein kinase I isoform X1 [K08958; EC 2.7.11.1]
* CSNK1G3 (117024908): casein kinase I isoform X1 [K08958; EC 2.7.11.1]
* CUL3 (117025826): cullin-3 isoform X1 [K03869]
* LRP2 (117025953): low-density lipoprotein receptor-related protein 2 [K06233]
* SPOPL (117026077): speckle-type POZ protein-like isoform X1 [K10523]
* GLI2 (117026266): zinc finger protein GLI2 isoform X1 [K16798]
* IHH (117026349): indian hedgehog protein [K11989]
* EFCAB7 (117026578): EF-hand calcium-binding domain-containing protein 7 [K23852]
* PRKACB (117027001): cAMP-dependent protein kinase catalytic subunit beta isoform X1 [K04345; EC 2.7.11.11]
* PTCH2 (117027700): protein patched homolog 2 isoform X1 [K11101]
* DHH (117028008): desert hedgehog protein [K11990]
* GLI1 (117028042): zinc finger protein GLI1 [K16797]
* CCND2 (117028515): G1/S-specific cyclin-D2 [K10151]
* CSNK1E (117028606): casein kinase I isoform X1 [K08960; EC 2.7.11.1]
* ARRB1 (117029970): beta-arrestin-1 isoform X1 [K04439]
* CCND1 (117030194): G1/S-specific cyclin-D1 [K04503]
* GRK2 (117030570): beta-adrenergic receptor kinase 1 [K00910; EC 2.7.11.15]
* SCUBE2 (117031339): signal peptide, CUB and EGF-like domain-containing protein 2 isoform X1 [K24706]
* PTCH1 (117032144): protein patched homolog 1 isoform X1 [K06225]
* GAS1 (117032454): growth arrest-specific protein 1 [K06232]
* GSK3B (117033539): glycogen synthase kinase-3 beta isoform X1 [K03083; EC 2.7.11.26]
* BOC (117034068): brother of CDO isoform X1 [K20020]
* MEGF8 (117034412): LOW QUALITY PROTEIN: multiple epidermal growth factor-like domains protein 8 [K23664]
* BTRC (117035968): F-box/WD repeat-containing protein 1A isoform X1 [K03362]
* SUFU (117036059): suppressor of fused homolog isoform X1 [K06229]
* HHATL (117036780): protein-cysteine N-palmitoyltransferase HHAT-like protein isoform X1 [K24679]
* CSNK1G2 (117037772): casein kinase I [K08958; EC 2.7.11.1]
* PRKACA (117037860): cAMP-dependent protein kinase catalytic subunit alpha [K04345; EC 2.7.11.11]
* HHIP (117038041): hedgehog-interacting protein isoform X1 [K06231]

## Compounds on the reference map, across all species
3',5'-Cyclic AMP

The pathway described above: Hedgehog signaling pathway - Rhinolophus ferrumequinum (greater horseshoe bat)
KEGG pathway rfq04340
Class: Environmental Information Processing > Signal transduction

The Hedgehog (Hh) signaling pathway has numerous roles in the control of cell proliferation, tissue patterning, stem cell maintenance and development. The primary cilium is an important center for transduction of the Hedgehog signal in vertebrates. In Hh's absence, the Ptch receptor localizes to the cilium, where it inhibits Smo activation. Gli proteins are phosphorylated by PKA, CKI and GSK3B and partially degraded into truncated Gli repressor form (GliR) that suppresses Hh target gene transcription in the nucleus. In Hh's presence, Ptch disappears from the cilium, and activated Smo contributes to the translocation of the protein complex Gli, Sufu, Kif7 to ciliary tip, where Gli dissociates from the negative regulator Sufu. The production of Gli activator form (GliA) occurs and the increased nuclear accumulation of GliA results in activation transcription of Hh target genes.

## Related pathways
* Ubiquitin mediated proteolysis
